DTDP-L-rhamnose biosynthesis in Gimesia panareensis

Class: Carbohydrate biosynthesis. Proteins placed by automatic annotation (unreviewed entries).

Member: dTDP-4-dehydrorhamnose 3,5-epimerase (EC 5.1.3.13). Genes: rmlC (Enr10x_36460, A0A518A8X9)
  dTDP-4-dehydro-6-deoxy-alpha-D-glucose = dTDP-4-dehydro-beta-L-rhamnose [RHEA:16969]
Member: dTDP-4-dehydrorhamnose reductase (EC 1.1.1.133). Genes: Enr10x_50660 (A0A517QDK8), rmlD (Enr10x_51230, A0A517QDQ9)
  dTDP-beta-L-rhamnose + NADP(+) = dTDP-4-dehydro-beta-L-rhamnose + NADPH + H(+) [RHEA:21796]
